Corallococcus coralloides KYC2213
=================================

Carbohydrate-active enzymes of this genome, by CAZy family (locus or protein name [GenBank protein]).
Taxonomy ID: 184914
Lineage: cellular organisms; Bacteria; Pseudomonadati; Myxococcota; Myxococcia; Myxococcales; Cystobacterineae; Myxococcaceae; Corallococcus
Glycoside Hydrolases (GH) in 73 proteins; GlycosylTransferases (GT) in 83 proteins; Polysaccharide Lyases (PL) in 4 proteins; Carbohydrate Esterases (CE) in 3 proteins; Auxiliary Activitys (AA) in 1 proteins; Carbohydrate-Binding Modules (CBM) in 47 proteins

GH1
  ACIHQR_19840 [XKF22086.1]
  ACIHQR_06055 [XKF26846.1]
GH3
  ACIHQR_04820 (NagZ) [XKF29439.1]
GH13
  ACIHQR_37595 [XKF25489.1]
  ACIHQR_06295 [XKF26890.1]
  ACIHQR_11280 [XKF27861.1]
  ACIHQR_18250 [XKF29186.1]
  ACIHQR_37530 [XKF25476.1]
  ACIHQR_31760 (TreY) [XKF24353.1]
  ACIHQR_13525 [XKF28291.1]
  ACIHQR_18245 (TreS) [XKF29185.1]
GH13+CBM20
  ACIHQR_25435 [XKF23168.1]
GH15
  ACIHQR_08445 [XKF27310.1]
  ACIHQR_19490 [XKF22017.1]
  ACIHQR_00275 [XKF25741.1]
GH16
  ACIHQR_30970 [XKF24198.1]
  ACIHQR_19865 [XKF22091.1]
GH16+CBM61
  ACIHQR_20880 [XKF22284.1]
GH18
  ACIHQR_21950 [XKF22494.1]
GH18+CBM13
  ACIHQR_11205 [XKF27846.1]
GH19
  ACIHQR_22400 [XKF22580.1]
GH23
  ACIHQR_15890 [XKF28735.1]
  ACIHQR_20145 [XKF22145.1]
  ACIHQR_23780 [XKF22846.1]
  ACIHQR_30720 [XKF24150.1]
  ACIHQR_15265 [XKF28613.1]
  ACIHQR_23670 [XKF22824.1]
  ACIHQR_05700 [XKF26780.1]
  ACIHQR_16395 [XKF28831.1]
  ACIHQR_11000 [XKF27805.1]
  ACIHQR_32425 [XKF24481.1]
GH23+CBM50+CBM50+CBM50
  ACIHQR_09380 [XKF27490.1]
GH30+CBM13
  ACIHQR_14280 [XKF28436.1]
GH31
  ACIHQR_27530 [XKF23558.1]
GH43
  ACIHQR_06450 [XKF26920.1]
  ACIHQR_24010 [XKF22891.1]
GH44
  ACIHQR_00705 (EpsB) [XKF25825.1]
GH46
  ACIHQR_07685 [XKF27162.1]
GH57
  ACIHQR_32220 [XKF24441.1]
  ACIHQR_14805 [XKF28530.1]
GH77
  ACIHQR_36865 [XKF25349.1]
  ACIHQR_05385 [XKF26718.1]
GH88
  ACIHQR_02530 [XKF26175.1]
GH114
  ACIHQR_24090 [XKF22907.1]
GH119+CBM25+CBM25+CBM20
  ACIHQR_30870 [XKF24180.1]
GH123
  ACIHQR_00100 [XKF25706.1]
  ACIHQR_28285 [XKF23703.1]
  ACIHQR_13235 [XKF28239.1]
  ACIHQR_18035 [XKF29144.1]
GH128
  ACIHQR_31325 [XKF24267.1]
GH133
  ACIHQR_24710 [XKF23028.1]
GH158
  ACIHQR_11430 [XKF27891.1]
GH171
  ACIHQR_20775 [XKF22264.1]
GH186
  ACIHQR_20665 [XKF29538.1]
GHnc
  ACIHQR_30910 [XKF24187.1]
  ACIHQR_08095 [XKF27244.1]
GT1
  ACIHQR_02300 [XKF26129.1]
  ACIHQR_32785 [XKF24552.1]
  ACIHQR_23310 [XKF22753.1]
  ACIHQR_30445 [XKF24097.1]
  ACIHQR_17915 [XKF29121.1]
  ACIHQR_17965 [XKF29131.1]
  ACIHQR_23300 [XKF22751.1]
GT2
  ACIHQR_20655 (MdoH) [XKF22241.1]
  ACIHQR_28160 [XKF29574.1]
  ACIHQR_34415 [XKF24868.1]
  ACIHQR_15925 [XKF28740.1]
  ACIHQR_15935 [XKF28742.1]
  ACIHQR_09125 [XKF27441.1]
  ACIHQR_03870 [XKF26435.1]
  ACIHQR_29225 [XKF23876.1]
  ACIHQR_23295 [XKF22750.1]
  ACIHQR_25805 [XKF23233.1]
  ACIHQR_15960 [XKF28747.1]
  ACIHQR_16950 [XKF28939.1]
  ACIHQR_11810 [XKF27965.1]
  ACIHQR_00800 (EpsU) [XKF25844.1]
  ACIHQR_16850 [XKF28920.1]
  ACIHQR_11115 [XKF27828.1]
  ACIHQR_00715 (EpsD) [XKF25827.1]
GT4
  ACIHQR_34380 [XKF24862.1]
  ACIHQR_10975 [XKF27800.1]
  ACIHQR_34375 [XKF24861.1]
  ACIHQR_06520 [XKF26934.1]
  ACIHQR_19445 [XKF29410.1]
  ACIHQR_24570 [XKF23001.1]
  ACIHQR_34390 [XKF29610.1]
  ACIHQR_38070 [XKF25577.1]
  ACIHQR_06705 [XKF26971.1]
  ACIHQR_34400 [XKF24865.1]
  ACIHQR_27995 [XKF23647.1]
  ACIHQR_14795 [XKF28528.1]
  ACIHQR_38110 [XKF25585.1]
  ACIHQR_00725 (EpsE) [XKF25829.1]
  ACIHQR_38065 [XKF25576.1]
  ACIHQR_14480 [XKF29494.1]
  ACIHQR_24565 (ExoP) [XKF23000.1]
  ACIHQR_34385 [XKF24863.1]
  ACIHQR_15970 [XKF29506.1]
  ACIHQR_25770 (fragment) [XKF23226.1]
  ACIHQR_38350 [XKF25633.1]
  ACIHQR_34370 [XKF24860.1]
  ACIHQR_10980 [XKF27801.1]
  ACIHQR_00770 (EpsH) [XKF25838.1]
  ACIHQR_25775 [XKF23227.1]
  ACIHQR_10970 [XKF27799.1]
  ACIHQR_14975 [XKF28562.1]
  ACIHQR_14485 [XKF28475.1]
  ACIHQR_26235 [XKF23314.1]
  ACIHQR_11830 [XKF27969.1]
  ACIHQR_31040 [XKF24212.1]
  ACIHQR_34405 [XKF24866.1]
GT4+GT4
  ACIHQR_28000 [XKF29573.1]
  ACIHQR_15940 [XKF28743.1]
GT5
  ACIHQR_33335 (GlgA) [XKF24658.1]
GT9
  ACIHQR_25745 [XKF23221.1]
GT19
  ACIHQR_25800 (LpxB) [XKF23232.1]
GT20
  ACIHQR_33590 [XKF24708.1]
GT21
  ACIHQR_30670 [XKF24142.1]
  ACIHQR_26215 [XKF23311.1]
GT22
  ACIHQR_04990 [XKF26644.1]
GT26
  ACIHQR_00700 (EpsA) [XKF25824.1]
GT28
  ACIHQR_09755 (MurG) [XKF27564.1]
GT30
  ACIHQR_25780 [XKF23228.1]
GT35
  ACIHQR_08525 [XKF27326.1]
GT51
  ACIHQR_03795 [XKF26420.1]
  ACIHQR_21285 (MtgA) [XKF22365.1]
  ACIHQR_12085 (PbpC) [XKF28017.1]
  ACIHQR_20975 (PbpC) [XKF22303.1]
  ACIHQR_27570 [XKF23566.1]
  ACIHQR_07950 [XKF27215.1]
  ACIHQR_06195 [XKF26871.1]
GT87
  ACIHQR_02185 (fragment) [XKF26107.1]
GT119
  ACIHQR_09750 (FtsW) [XKF27563.1]
  ACIHQR_13285 (RodA) [XKF29484.1]
GT121
  ACIHQR_14970 [XKF29501.1]
GTnc
  ACIHQR_29280 [XKF23881.1]
  ACIHQR_06370 [XKF26904.1]
  ACIHQR_06360 [XKF26902.1]
PL12
  ACIHQR_13510 [XKF28289.1]
PL20
  ACIHQR_20340 [XKF22183.1]
PLnc
  ACIHQR_15090 [XKF28585.1]
  ACIHQR_03565 [XKF26374.1]
CE2
  ACIHQR_30610 [XKF24130.1]
CE9
  ACIHQR_33570 (NagA) [XKF24704.1]
CE11
  ACIHQR_26765 (LpxC) [XKF23411.1]
AA10+CBM73
  ACIHQR_31875 [XKF24375.1]
CBM4+GH6
  ACIHQR_07040 [XKF27038.1]
CBM8+GH18
  ACIHQR_11755 [XKF27954.1]
  ACIHQR_07535 [XKF27133.1]
  ACIHQR_11750 [XKF27953.1]
CBM12+GH18
  ACIHQR_06595 [XKF26949.1]
  ACIHQR_33575 [XKF24705.1]
CBM13
  ACIHQR_34790 [XKF24943.1]
  ACIHQR_32165 [XKF24430.1]
  ACIHQR_06260 [XKF26883.1]
CBM13+GH19
  ACIHQR_32350 [XKF24466.1]
CBM32
  ACIHQR_14335 [XKF28446.1]
  ACIHQR_24015 [XKF22892.1]
  ACIHQR_36780 [XKF25332.1]
  ACIHQR_09955 [XKF27603.1]
CBM32+CBM32+GH3+CBM32
  ACIHQR_19820 [XKF22082.1]
CBM44
  ACIHQR_17695 [XKF29080.1]
CBM48+GH13
  ACIHQR_18235 (GlgB) [XKF29183.1]
  ACIHQR_37600 (PulA) [XKF25490.1]
  ACIHQR_04635 [XKF26580.1]
  ACIHQR_31755 (GlgX) [XKF24352.1]
  ACIHQR_37130 (GlgX) [XKF25399.1]
  ACIHQR_36785 (TreZ) [XKF25333.1]
CBM50
  ACIHQR_37175 [XKF25408.1]
  ACIHQR_15515 [XKF28663.1]
  ACIHQR_14835 [XKF28535.1]
  ACIHQR_11580 [XKF27920.1]
  ACIHQR_22900 [XKF22674.1]
  ACIHQR_37250 [XKF25423.1]
  ACIHQR_21885 [XKF22482.1]
CBM50+CBM50+CBM50+GH19
  ACIHQR_01130 [XKF25909.1]
CBM50+GHnc
  ACIHQR_37675 [XKF25504.1]
CBM56
  ACIHQR_03410 [XKF26344.1]
CBM57
  ACIHQR_27750 [XKF23599.1]
CBM63
  ACIHQR_17670 [XKF29075.1]
CBM92+GH16
  ACIHQR_30960 [XKF24196.1]
CBMnc
  ACIHQR_25465 [XKF23174.1]
  ACIHQR_21840 [XKF29541.1]
  ACIHQR_10730 [XKF27754.1]
CBMnc+CBMnc
  ACIHQR_30505 [XKF24109.1]